Lipoprotein biosynthesis (N-acyl transfer) in Candidatus Pantoea deserta

Class: Protein modification. Proteins placed by automatic annotation (unreviewed entries).

Member: apolipoprotein N-acyltransferase (EC 2.3.1.269). Genes: lnt (BBB56_04300, A0A3N4PJF5)
  N-terminal S-1,2-diacyl-sn-glyceryl-L-cysteinyl-[lipoprotein] + a glycerophospholipid = N-acyl-S-1,2-diacyl-sn-glyceryl-L-cysteinyl-[lipoprotein] + a 2-acyl-sn-glycero-3-phospholipid + H(+) [RHEA:48228]
